Phosphatidylglycerol biosynthesis in Photobacterium swingsii

Class: Phospholipid metabolism. Proteins placed by automatic annotation (unreviewed entries).

Sub-pathway: phosphatidylglycerol from CDP-diacylglycerol
Step 2 of 2: phosphatidylglycerophosphatase (EC 3.1.3.27). Genes: C9I94_12100 (A0A0J8VCU3)
  a 1,2-diacyl-sn-glycero-3-phospho-(1'-sn-glycero-3'-phosphate) + H2O = a 1,2-diacyl-sn-glycero-3-phospho-(1'-sn-glycerol) + phosphate [RHEA:33751]
